LPS lipid A biosynthesis in Pseudogulbenkiania subflava DSM 22618

Class: Bacterial outer membrane biogenesis. Proteins placed by automatic annotation (unreviewed entries).

Member: glucosamine-1-phosphate N-acetyltransferase (EC 2.3.1.157); UDP-N-acetylglucosamine diphosphorylase (EC 2.7.7.23). Genes: glmU (SAMN02745746_00891, A0A1Y6BH48)
  alpha-D-glucosamine 1-phosphate + acetyl-CoA = N-acetyl-alpha-D-glucosamine 1-phosphate + CoA + H(+) [RHEA:13725]
  N-acetyl-alpha-D-glucosamine 1-phosphate + UTP + H(+) = UDP-N-acetyl-alpha-D-glucosamine + diphosphate [RHEA:13509]
Member: UDP-3-O-(3-hydroxymyristoyl)glucosamine N-acyltransferase (EC 2.3.1.191). Genes: lpxD (SAMN02745746_03293, A0A1Y6C5M4)
  a UDP-3-O-[(3R)-3-hydroxyacyl]-alpha-D-glucosamine + a (3R)-hydroxyacyl-[ACP] = a UDP-2-N,3-O-bis[(3R)-3-hydroxyacyl]-alpha-D-glucosamine + holo-[ACP] + H(+) [RHEA:53836]
Member: lipid-A-disaccharide synthase (EC 2.4.1.182). Genes: lpxB (SAMN02745746_03296, A0A1Y6C528)
  a lipid X + a UDP-2-N,3-O-bis[(3R)-3-hydroxyacyl]-alpha-D-glucosamine = a lipid A disaccharide + UDP + H(+) [RHEA:67828]
